Organism: Oryza brachyantha
Source: MapMan bin assignment (PLAZA 5.0)

Genes assigned to this bin (1):
- OB08G26420

MapMan bin: Protein homeostasis > ubiquitin-proteasome system > ubiquitin-fold protein deconjugation > RUB deconjugation > COP9 signalosome complex > component CSN6
Identifier: 19.2.3.3.1.6
Parent bin: Protein homeostasis > ubiquitin-proteasome system > ubiquitin-fold protein deconjugation > RUB deconjugation > COP9 signalosome complex
